L-histidine degradation into L-glutamate in Tetranychus urticae

Class: Amino-acid degradation. Proteins placed by automatic annotation (unreviewed entries).

Sub-pathway: N-formimidoyl-L-glutamate from L-histidine
Step 1 of 3: histidine ammonia-lyase (EC 4.3.1.3). Genes: 107368713 (T1KZR4)
  L-histidine = trans-urocanate + NH4(+) [RHEA:21232]
